Mitochondrial pyruvate metabolism

Organism: Lathyrus sativus
Source: Plant Reactome R-LST-1119351; GO: pyruvate catabolic process (GO:0042867)

Inferred computationally, by protein orthology, from the curated rice pathway; names of forms and residue numbers follow that pathway's proteins.

Part of: Generation of precursor metabolites and energy

Steps:

1. pyruvate + CoA-SH + NAD+ => acetyl-CoA + CO2 + NADH + H+
Equation: PYR + CoA-SH + NAD+ -> Ac-CoA + CO2 + NADH + H+
Takes place in: mitochondrial matrix
Enzyme or catalyst: PDH complex, obsolete pyruvate dehydrogenase activity
Where:
  PYR = pyruvate
  CoA-SH = coenzyme A(4-)
  Ac-CoA = acetyl-CoA(4-)
  PDH complex = complex of 12 LPD E3:FAD complex, 20 PDH E1 heterotetramer, 20 PDH E2 trimer
  LPD E3:FAD complex = complex of FAD, LPDE3-1 (LOC_OS01G22520.1) (gene-LATHSAT_LOCUS17212)
  PDH E1 heterotetramer = complex of 2 Ghost homologue of PDHE1A, 2 Ghost homologue of PDHE1B, 2 FAD
  PDH E2 trimer = complex of 3 Ghost homologue of PDHE2
Leads on, in another pathway, to: oxaloacetate + acetyl-CoA + H2O => citrate + CoA-SH (in TCA cycle (plant))

Participating genes (1): gene-LATHSAT_LOCUS17212